Methylglyoxal degradation in Chelonobacter oris

Class: Secondary metabolite metabolism. Proteins placed by automatic annotation (unreviewed entries).

Sub-pathway: (R)-lactate from methylglyoxal
Step 1 of 2: lactoylglutathione lyase (EC 4.4.1.5). Genes: OA57_07615 (A0A0A3AT24)
  (R)-S-lactoylglutathione = methylglyoxal + glutathione [RHEA:19069]
Step 2 of 2: hydroxyacylglutathione hydrolase (EC 3.1.2.6). Genes: gloB (OA57_02200, A0A0A3ATH0)
  an S-(2-hydroxyacyl)glutathione + H2O = a 2-hydroxy carboxylate + glutathione + H(+) [RHEA:21864]
